oxidized GTP and dGTP detoxification

Organism: Elaeis guineensis
Source: OilpalmCyc enzyme list, placed on PMN pathways by enzyme name (computationally predicted pathway/genome database)

Identifier: PWY-6502
Synonyms: oxidized GTP and dGTP detoxification I; oxidized guanosine triphosphate and deoxyguanosine triphosphate detoxification I; 8-oxo-7,8-dihydro-guanosine-triphosphate and 8-oxo-7,8-dihydro-deoxyguanosine-triphosphate I
Pathway class: Metabolic Clusters; 8-oxo-GTP and 8-oxo-dGTP Detoxification
Evidence in the reference record: experimental

Summary (from the reference record of this pathway):
General background Maintenance of genomic and transcriptomic integrity is a vital goal of all organisms. Cells are often subjected to reactive oxygen species (ROS), such as hydroxyl radical, that can arise from due to oxidative stress, ionizing radiation, and certain aspects of normal cellular metabolism. These ROS can modify nucletide bases and cause problems during DNA replication and RNA transcription. This damage can occur on free nucleotides or in the context of DNA or RNA macromolecules. Organisms have evolved several strategies for trying to combat the damage that can be caused by oxidative stress, including this pathway that is involved in eliminating a source of potentially mutagenic nucleotides before they can be used for DNA replication or mRNA transcription. Oxidation of the free GTP and dGTP can occur spontaneously in cells when a hydroxyl radical attacks the C8 position of the purine base guanine [PMID 16863995]. If the 8-oxo-7,8-dihydro-2'-dGTP is incorporated into DNA, it can mispair with a C or an A and lead to G:C ->T:A or A:T -> C:G transversions respectively, although the A:T to C:G transversion seems to be more common in vivo ([PMID 1309939]). Similarly, an 8-oxo-7,8-dihydro-2'-GTP can be incorrectly incorporated opposite an adenosine residue during RNA transcription [PMID 17804481]. To prevent these errors, a Nudix hydrolase acts to remove a pyrophophate group from the oxidized nucelotides, thus, rendering them incompetent for incorporation into DNA or RNA. It is important to note that there is evidence from humans that 8-oxo-7,8-dihydro-2'-dGMP cannot be re-phosphorylated by the guanylate kinase enzyme [PMID 7819228]. Oxidized (d)GTP appears to be a potentially major source of genetic lesions. Both mutant E.coli and eukaryotes show marked increases in DNA and RNA errors when this pathway is blocked. And the errors caused by the failure of this pathway may be linked to cancer and other DNA-damage related diseases [PMID 1309939, 17804481]. About this pathway The ROS-induced steps shown in this pathway occur spontaneously. The subsequent de-toxification of the damaged free nucleotides is carried out by the members of the Nudix family of hydrolases. MutT from E.coli was the first characterized protein shown to have this protective pyrophosphatase activity [PMID 9311918]. Homologs of this protein have been functionally characterized in species as distantly related as humans [PMID 1332067], the yeast S. cerevisiae [PMID 15475388], and Arabidopsis plants [PMID 15878881, 17804481] suggesting that this is a widely conserved pathway for preventing genomic and transcriptomic errors in the presence of ROS. In humans, 8-oxo-dGMP is further degraded to 8-oxo-deoxyguanosine which can exit through the cell membrane, and end up in the urine where it is used as a diagnostic measurement of oxidative stress [PMID 7819228]. It is unclear what downstream steps are used to remove or recycle 8-oxo-GMP or 8-oxo-dGMP in other organisms.

Reaction steps:
1. GTP + 2 hydroxyl radical => 8-oxo-GTP + H2O (RXN-11409; spontaneous)
2. 8-oxo-GTP + H2O => H+ + 8-oxo-GMP + diphosphate (EC 3.6.1.55; RXN-11397)
   no enzyme is linked to this step in the database
3. dGTP + 2 hydroxyl radical => 8-oxo-dGTP + H2O (RXN-11410; spontaneous)
4. 8-oxo-dGTP + H2O => H+ + 8-oxo-dGMP + diphosphate (EC 3.6.1.55; RXN-11396)
   enzyme: 8-oxo-dGTP diphosphatase, encoded by p5.00_sc00279_p0005

Genes (1): p5.00_sc00279_p0005
